# Lysine biosynthesis - Campylobacter insulaenigrae
KEGG pathway cis00300
Organism: Campylobacter insulaenigrae (Prokaryotes > Bacteria > Campylobacterota > Campylobacter)
Derived from the reference map by orthology, which does not show that the pathway is active here.
Class: Metabolism > Amino acid metabolism

## Lysine biosynthesis, succinyl-DAP pathway, aspartate => lysine (module M00016, partly present)
(1) L-Aspartate => 4-Phospho-L-aspartate. ATP + L-Aspartate <=> ADP + 4-Phospho-L-aspartate (R00480, EC 2.7.2.4). Catalysed by aspartate kinase: lysC (CINS_0649).
(2) 4-Phospho-L-aspartate => L-Aspartate 4-semialdehyde. L-Aspartate 4-semialdehyde + Orthophosphate + NADP+ <=> 4-Phospho-L-aspartate + NADPH + H+ (R02291, EC 1.2.1.11). Catalysed by aspartate-semialdehyde dehydrogenase: asd (CINS_0448).
(3) L-Aspartate 4-semialdehyde => (2S,4S)-4-Hydroxy-2,3,4,5-tetrahydrodipicolinate. L-Aspartate 4-semialdehyde + Pyruvate <=> (2S,4S)-4-Hydroxy-2,3,4,5-tetrahydrodipicolinate + H2O (R10147, EC 4.3.3.7). Catalysed by 4-hydroxy-tetrahydrodipicolinate synthase: dapA (CINS_0601).
(4) (2S,4S)-4-Hydroxy-2,3,4,5-tetrahydrodipicolinate => 2,3,4,5-Tetrahydrodipicolinate. 2,3,4,5-Tetrahydrodipicolinate + NAD+ + H2O <=> (2S,4S)-4-Hydroxy-2,3,4,5-tetrahydrodipicolinate + NADH + H+ (R04198, EC 1.17.1.8). Catalysed by 4-hydroxy-tetrahydrodipicolinate reductase: dapB (CINS_1354). Alternatively: 2,3,4,5-Tetrahydrodipicolinate + NADP+ + H2O <=> (2S,4S)-4-Hydroxy-2,3,4,5-tetrahydrodipicolinate + NADPH + H+ (R04199, EC 1.17.1.8). Catalysed by 4-hydroxy-tetrahydrodipicolinate reductase: dapB.
(5) 2,3,4,5-Tetrahydrodipicolinate => N-Succinyl-2-L-amino-6-oxoheptanedioate. Succinyl-CoA + 2,3,4,5-Tetrahydrodipicolinate + H2O <=> CoA + N-Succinyl-2-L-amino-6-oxoheptanedioate (R04365, EC 2.3.1.117). Catalysed by 2,3,4,5-tetrahydropyridine-2,6-dicarboxylate N-succinyltransferase: dapD (CINS_0243).
(6) N-Succinyl-2-L-amino-6-oxoheptanedioate <=> N-Succinyl-LL-2,6-diaminoheptanedioate. Reaction R04475. No gene is listed for this step.
(7) N-Succinyl-LL-2,6-diaminoheptanedioate => LL-2,6-Diaminoheptanedioate. N-Succinyl-LL-2,6-diaminoheptanedioate + H2O <=> Succinate + LL-2,6-Diaminoheptanedioate (R02734, EC 3.5.1.18). Catalysed by succinyl-diaminopimelate desuccinylase: dapE (CINS_1113).
(8) LL-2,6-Diaminoheptanedioate <=> meso-2,6-Diaminoheptanedioate (R02735, EC 5.1.1.7). Catalysed by diaminopimelate epimerase: dapF (CINS_0056).
(9) meso-2,6-Diaminoheptanedioate => L-Lysine. meso-2,6-Diaminoheptanedioate <=> L-Lysine + CO2 (R00451, EC 4.1.1.20). Catalysed by diaminopimelate decarboxylase: lysA (CINS_1310).

## Further reactions
- meso-2,6-Diaminoheptanedioate => UDP-N-acetylmuramoyl-L-alanyl-gamma-D-glutamyl-meso-2,6-diaminopimelate. ATP + UDP-N-acetylmuramoyl-L-alanyl-D-glutamate + meso-2,6-Diaminoheptanedioate <=> ADP + Orthophosphate + UDP-N-acetylmuramoyl-L-alanyl-gamma-D-glutamyl-meso-2,6-diaminopimelate (R02788, EC 6.3.2.13). Catalysed by UDP-N-acetylmuramoyl-L-alanyl-D-glutamate--2,6-diaminopimelate ligase: murE (CINS_0107).
- UDP-N-acetylmuramoyl-L-alanyl-gamma-D-glutamyl-meso-2,6-diaminopimelate => UDP-N-acetylmuramoyl-L-alanyl-D-glutamyl-6-carboxy-L-lysyl-D-alanyl-D-alanine. ATP + UDP-N-acetylmuramoyl-L-alanyl-gamma-D-glutamyl-meso-2,6-diaminopimelate + D-Alanyl-D-alanine <=> ADP + Orthophosphate + UDP-N-acetylmuramoyl-L-alanyl-D-glutamyl-6-carboxy-L-lysyl-D-alanyl-D-alanine (R04617, EC 6.3.2.10). Catalysed by UDP-N-acetylmuramoyl-tripeptide--D-alanyl-D-alanine ligase: murF (CINS_0612).
- L-Homoserine <=> L-Aspartate 4-semialdehyde. L-Homoserine + NAD+ <=> L-Aspartate 4-semialdehyde + NADH + H+ (R01773, EC 1.1.1.3). Catalysed by homoserine dehydrogenase: hom (CINS_1358).
- L-Homoserine <=> L-Aspartate 4-semialdehyde. L-Homoserine + NADP+ <=> L-Aspartate 4-semialdehyde + NADPH + H+ (R01775, EC 1.1.1.3). Catalysed by homoserine dehydrogenase: hom.
